Transport, Inner Membrane in Leptospira wolbachii serovar Codice str CDC
Subsystem of EMBL GEMs Leptospira wolbachii serovar Codice str CDC, a genome-scale metabolic model of Leptospira wolbachii serovar Codice str CDC. It holds 87 reactions and 29 genes.
The model file names no subsystems; reactions are grouped by the subsystem or pathway that their identifiers have in BiGG, VMH, KEGG or MetaCyc, so a group may be only a fragment of its pathway.

1. 2-Acyl-sn-glycero-3-phosphoethanolamine (n-C18:0) transporter via facilitated diffusion (periplasm) (2AGPE180tipp)
   2-Acyl-sn-glycero-3-phosphoethanolamine (n-C18:0) [periplasm] -> 2-Acyl-sn-glycero-3-phosphoethanolamine (n-C18:0) [cytosol]

2. 2-Acyl-sn-glycero-3-phosphoglycerol (n-C12:0) transporter via facilitated diffusion (periplasm) (2AGPG120tipp)
   2-Acyl-sn-glycero-3-phosphoglycerol (n-C12:0) [periplasm] -> 2-Acyl-sn-glycero-3-phosphoglycerol (n-C12:0) [cytosol]

3. 2-Acyl-sn-glycero-3-phosphoglycerol (n-C14:0) transporter via facilitated diffusion (periplasm) (2AGPG140tipp)
   2-Acyl-sn-glycero-3-phosphoglycerol (n-C14:0) [periplasm] -> 2-Acyl-sn-glycero-3-phosphoglycerol (n-C14:0) [cytosol]

4. 2-Acyl-sn-glycero-3-phosphoglycerol (n-C14:1) transporter via facilitated diffusion (periplasm) (2AGPG141tipp)
   2-Acyl-sn-glycero-3-phosphoglycerol (n-C14:1) [periplasm] -> 2-Acyl-sn-glycero-3-phosphoglycerol (n-C14:1) [cytosol]

5. 2-Acyl-sn-glycero-3-phosphoglycerol (n-C16:1) transporter via facilitated diffusion (periplasm) (2AGPG161tipp)
   2-Acyl-sn-glycero-3-phosphoglycerol (n-C16:1) [periplasm] -> 2-Acyl-sn-glycero-3-phosphoglycerol (n-C16:1) [cytosol]

6. 2-Acyl-sn-glycero-3-phosphoglycerol (n-C18:0) transporter via facilitated diffusion (periplasm) (2AGPG180tipp)
   2-Acyl-sn-glycero-3-phosphoglycerol (n-C18:0) [periplasm] -> 2-Acyl-sn-glycero-3-phosphoglycerol (n-C18:0) [cytosol]

7. 2-Acyl-sn-glycero-3-phosphoglycerol (n-C18:1) transporter via facilitated diffusion (periplasm) (2AGPG181tipp)
   2-Acyl-sn-glycero-3-phosphoglycerol (n-C18:1) [periplasm] -> 2-Acyl-sn-glycero-3-phosphoglycerol (n-C18:1) [cytosol]

8. 3,4DHBZ1t LPAREN pp RPAREN (3_4DHBZ1t_pp)
   H+ [periplasm] + 3,4-Dihydroxybenzoate [periplasm] <-> H+ [cytosol] + 3,4-Dihydroxybenzoate [cytosol]
   Genes: WP_015682226.1

9. Acetaldehyde reversible transport (periplasm) (ACALDtpp)
   Acetaldehyde [periplasm] <-> Acetaldehyde [cytosol]
   Genes: none (spontaneous)

10. D-alanyl-D-alanine (DalaDala) transport via ABC system (periplasm) (ALAALAabcpp)
   ATP [cytosol] + H2O [cytosol] + D-Alanyl-D-alanine [periplasm] -> ADP [cytosol] + D-Alanyl-D-alanine [cytosol] + H+ [cytosol] + Phosphate [cytosol]

11. Arsenite transporter via sodium antiport (periplasm) (ASO3t4pp)
   Arsenite [cytosol] + Sodium [periplasm] -> Sodium [cytosol] + Arsenite [periplasm]
   Genes: WP_015681175.1

12. L-aspartate transport in via proton symport (periplasm) (ASPt2pp)
   L-Aspartate [periplasm] + H+ [periplasm] -> L-Aspartate [cytosol] + H+ [cytosol]
   Genes: WP_015682755.1

13. Butanol transport via proton symport (periplasm) (BTOHt2rpp)
   H+ [periplasm] + Butanol [periplasm] <-> H+ [cytosol] + Butanol [cytosol]

14. Butyrate transport via proton symport, reversible (periplasm) (BUTt2rpp)
   Butyrate (n-C4:0) [periplasm] + H+ [periplasm] <-> Butyrate (n-C4:0) [cytosol] + H+ [cytosol]

15. L-Cysteinylglycine (Cys-Gly) transport via ABC system (periplasm) (CGLYabcpp)
   ATP [cytosol] + H2O [cytosol] + Cys-Gly [periplasm] -> ADP [cytosol] + Cys-Gly [cytosol] + H+ [cytosol] + Phosphate [cytosol]

16. CO2 transporter via diffusion (periplasm) (CO2tpp)
   CO2 [periplasm] <-> CO2 [cytosol]
   Genes: none (spontaneous)

17. D-alanine transport in via proton symport (periplasm) (DALAt2pp)
   D-Alanine [periplasm] + H+ [periplasm] -> D-Alanine [cytosol] + H+ [cytosol]

18. Ethanol reversible transport via diffusion (periplasm) (ETOHtrpp)
   Ethanol [periplasm] <-> Ethanol [cytosol]
   Genes: none (spontaneous)

19. Iron (II) transport via ABC system (GTP) (periplasm) (FE2Gabcpp)
   GTP [cytosol] + H2O [cytosol] + Fe2+ [periplasm] -> Fe2+ [cytosol] + GDP [cytosol] + H+ [cytosol] + Phosphate [cytosol]
   Genes: WP_015680164.1

20. Iron (III) transport via ABC system (GTP) (periplasm) (FE3Gabcpp)
   GTP [cytosol] + H2O [cytosol] + Fe3+ [periplasm] -> Fe3+ [cytosol] + GDP [cytosol] + H+ [cytosol] + Phosphate [cytosol]
   Genes: WP_015680164.1

21. Enterochelin transport (secretion) (FEENTERtpp)
   Enterochelin [cytosol] + H+ [periplasm] -> H+ [cytosol] + Enterochelin [periplasm]
   Genes: WP_015680005.1

22. Sn-glycerol-3-phosphoglycerol transport via ABC system (periplasm) (G3PGabcpp)
   ATP [cytosol] + H2O [cytosol] + Glycerophosphoglycerol [periplasm] -> ADP [cytosol] + Glycerophosphoglycerol [cytosol] + H+ [cytosol] + Phosphate [cytosol]

23. L-glutamate transport via proton symport, reversible (periplasm) (GLUt2rpp)
   L-Glutamate [periplasm] + H+ [periplasm] <-> L-Glutamate [cytosol] + H+ [cytosol]
   Genes: WP_015682755.1

24. Glycerol-3-phosphate : phosphate antiporter (periplasm) (GLYC3Pt6pp)
   Phosphate [cytosol] + Glycerol 3-phosphate [periplasm] -> Glycerol 3-phosphate [cytosol] + Phosphate [periplasm]
   Genes: WP_015681420.1

25. Glycerol transport via channel (periplasm) (GLYCtpp)
   Glycerol [cytosol] <-> Glycerol [periplasm]
   Genes: none (spontaneous)

26. Glutathione export via ABC system (cytoplasm to periplasm) (GTHRDabc2pp)
   ATP [cytosol] + Reduced glutathione [cytosol] + H2O [cytosol] -> ADP [cytosol] + H+ [cytosol] + Phosphate [cytosol] + Reduced glutathione [periplasm]

27. Guanine transport via diffusion (periplasm) (GUAtpp)
   Guanine [periplasm] <-> Guanine [cytosol]

28. H2O transport via diffusion (periplasm) (H2Otpp)
   H2O [periplasm] <-> H2O [cytosol]
   Genes: none (spontaneous)

29. Hydrogen transport diffusion (periplasm) (H2tpp)
   H2 [periplasm] <-> H2 [cytosol]
   Genes: none (spontaneous)

30. KDO(2)-lipid IV A transport via ABC system (periplasm) (K2L4Aabcpp)
   ATP [cytosol] + H2O [cytosol] + KDO(2)-lipid IV(A) [cytosol] -> ADP [cytosol] + H+ [cytosol] + Phosphate [cytosol] + KDO(2)-lipid IV(A) [periplasm]
   Genes: WP_015682093.1 or WP_015682198.1

31. Methanol reversible transport via diffusion (periplasm) (MEOHtrpp)
   Methanol [periplasm] <-> Methanol [cytosol]
   Genes: none (spontaneous)

32. Ammonium transport out via K+ antiport (periplasm) (NH4t4pp)
   Potassium [cytosol] + Ammonium [periplasm] -> Ammonium [cytosol] + Potassium [periplasm]
   Genes: WP_040506649.1

33. Nitrate transport in via proton symport (periplasm) (NO3t2pp)
   H+ [periplasm] + Nitrate [periplasm] -> H+ [cytosol] + Nitrate [cytosol]

34. Oxalate:Formate antiporter (periplasm) (OXFOt4pp)
   Formate [cytosol] + Oxalate [periplasm] <-> Oxalate [cytosol] + Formate [periplasm]

35. Phosphatidate transport via ABC system (n-C12:0, periplasm) (PA120abcpp)
   ATP [cytosol] + H2O [cytosol] + 1,2-didodecanoyl-sn-glycerol 3-phosphate [cytosol] -> ADP [cytosol] + H+ [cytosol] + Phosphate [cytosol] + 1,2-didodecanoyl-sn-glycerol 3-phosphate [periplasm]
   Genes: WP_015681981.1 or WP_015682093.1 or WP_015682198.1

36. Phosphatidate transport via ABC system (n-C14:0, periplasm) (PA140abcpp)
   ATP [cytosol] + H2O [cytosol] + 1,2-ditetradecanoyl-sn-glycerol 3-phosphate [cytosol] -> ADP [cytosol] + H+ [cytosol] + Phosphate [cytosol] + 1,2-ditetradecanoyl-sn-glycerol 3-phosphate [periplasm]
   Genes: WP_015681981.1 or WP_015682093.1 or WP_015682198.1

37. Phosphatidate transport via ABC system (n-C14:1, periplasm) (PA141abcpp)
   ATP [cytosol] + H2O [cytosol] + 1,2-ditetradec-7-enoyl-sn-glycerol 3-phosphate [cytosol] -> ADP [cytosol] + H+ [cytosol] + Phosphate [cytosol] + 1,2-ditetradec-7-enoyl-sn-glycerol 3-phosphate [periplasm]
   Genes: WP_015681981.1 or WP_015682093.1 or WP_015682198.1

38. Phosphatidate transport via ABC system (n-C16:0, periplasm) (PA160abcpp)
   ATP [cytosol] + H2O [cytosol] + 1,2-dihexadecanoyl-sn-glycerol 3-phosphate [cytosol] -> ADP [cytosol] + H+ [cytosol] + Phosphate [cytosol] + 1,2-dihexadecanoyl-sn-glycerol 3-phosphate [periplasm]
   Genes: WP_015681981.1 or WP_015682093.1 or WP_015682198.1

39. Phosphatidate transport via ABC system (n-C16:1, periplasm) (PA161abcpp)
   ATP [cytosol] + H2O [cytosol] + 1,2-dihexadec-9-enoyl-sn-glycerol 3-phosphate [cytosol] -> ADP [cytosol] + H+ [cytosol] + Phosphate [cytosol] + 1,2-dihexadec-9-enoyl-sn-glycerol 3-phosphate [periplasm]
   Genes: WP_015681981.1 or WP_015682093.1 or WP_015682198.1

40. Phosphatidate transport via ABC system (n-C18:0, periplasm) (PA180abcpp)
   ATP [cytosol] + H2O [cytosol] + 1,2-dioctadecanoyl-sn-glycerol 3-phosphate [cytosol] -> ADP [cytosol] + H+ [cytosol] + Phosphate [cytosol] + 1,2-dioctadecanoyl-sn-glycerol 3-phosphate [periplasm]
   Genes: WP_015681981.1 or WP_015682093.1 or WP_015682198.1

41. Phosphatidate transport via ABC system (n-C18:1, periplasm) (PA181abcpp)
   ATP [cytosol] + H2O [cytosol] + 1,2-dioctadec-11-enoyl-sn-glycerol 3-phosphate [cytosol] -> ADP [cytosol] + H+ [cytosol] + Phosphate [cytosol] + 1,2-dioctadec-11-enoyl-sn-glycerol 3-phosphate [periplasm]
   Genes: WP_015681981.1 or WP_015682093.1 or WP_015682198.1

42. Phosphatidylethanolamine transport via ABC system (n-C12:0, periplasm) (PE120abcpp)
   ATP [cytosol] + H2O [cytosol] + Phosphatidylethanolamine (didodecanoyl, n-C12:0) [cytosol] -> ADP [cytosol] + H+ [cytosol] + Phosphate [cytosol] + Phosphatidylethanolamine (didodecanoyl, n-C12:0) [periplasm]
   Genes: WP_015680922.1 or WP_015681981.1 or WP_015682093.1 or WP_015682198.1

43. Phosphatidylethanolamine transport via ABC system (n-C14:0, periplasm) (PE140abcpp)
   ATP [cytosol] + H2O [cytosol] + Phosphatidylethanolamine (ditetradecanoyl, n-C14:0) [cytosol] -> ADP [cytosol] + H+ [cytosol] + Phosphate [cytosol] + Phosphatidylethanolamine (ditetradecanoyl, n-C14:0) [periplasm]
   Genes: WP_015681981.1 or WP_015682093.1 or WP_015682198.1

44. Phosphatidylethanolamine transport via ABC system (n-C14:1, periplasm) (PE141abcpp)
   ATP [cytosol] + H2O [cytosol] + Phosphatidylethanolamine (ditetradec-7-enoyl, n-C14:1) [cytosol] -> ADP [cytosol] + H+ [cytosol] + Phosphate [cytosol] + Phosphatidylethanolamine (ditetradec-7-enoyl, n-C14:1) [periplasm]
   Genes: WP_015681981.1 or WP_015682093.1 or WP_015682198.1

45. Phosphatidylethanolamine transport via ABC system (n-C16:0, periplasm) (PE160abcpp)
   ATP [cytosol] + H2O [cytosol] + Phosphatidylethanolamine (dihexadecanoyl, n-C16:0) [cytosol] -> ADP [cytosol] + H+ [cytosol] + Phosphate [cytosol] + Phosphatidylethanolamine (dihexadecanoyl, n-C16:0) [periplasm]
   Genes: WP_015680922.1 or WP_015681981.1 or WP_015682093.1 or WP_015682198.1

46. Phosphatidylethanolamine transport via ABC system (n-C16:1, periplasm) (PE161abcpp)
   ATP [cytosol] + H2O [cytosol] + Phosphatidylethanolamine (dihexadec-9enoyl, n-C16:1) [cytosol] -> ADP [cytosol] + H+ [cytosol] + Phosphate [cytosol] + Phosphatidylethanolamine (dihexadec-9enoyl, n-C16:1) [periplasm]
   Genes: WP_015680922.1 or WP_015681981.1 or WP_015682093.1 or WP_015682198.1

47. Phosphatidylethanolamine transport via ABC system (n-C18:0, periplasm) (PE180abcpp)
   ATP [cytosol] + H2O [cytosol] + Phosphatidylethanolamine (dioctadecanoyl, n-C18:0) [cytosol] -> ADP [cytosol] + H+ [cytosol] + Phosphate [cytosol] + Phosphatidylethanolamine (dioctadecanoyl, n-C18:0) [periplasm]
   Genes: WP_015680922.1 or WP_015681981.1 or WP_015682093.1 or WP_015682198.1

48. Phosphatidylethanolamine transport via ABC system (n-C18:1, periplasm) (PE181abcpp)
   ATP [cytosol] + H2O [cytosol] + Phosphatidylethanolamine (dioctadec-11-enoyl, n-C18:1) [cytosol] -> ADP [cytosol] + H+ [cytosol] + Phosphate [cytosol] + Phosphatidylethanolamine (dioctadec-11-enoyl, n-C18:1) [periplasm]
   Genes: WP_015680922.1 or WP_015681981.1 or WP_015682093.1 or WP_015682198.1

49. Phosphatidylglycerol transport via ABC system (n-C12:0, periplasm) (PG120abcpp)
   ATP [cytosol] + H2O [cytosol] + Phosphatidylglycerol (didodecanoyl, n-C12:0) [cytosol] -> ADP [cytosol] + H+ [cytosol] + Phosphate [cytosol] + Phosphatidylglycerol (didodecanoyl, n-C12:0) [periplasm]
   Genes: WP_015681981.1 or WP_015682093.1 or WP_015682198.1

50. Phosphatidylglycerol transport via ABC system (n-C14:0, periplasm) (PG140abcpp)
   ATP [cytosol] + H2O [cytosol] + Phosphatidylglycerol (ditetradecanoyl, n-C14:0) [cytosol] -> ADP [cytosol] + H+ [cytosol] + Phosphate [cytosol] + Phosphatidylglycerol (ditetradecanoyl, n-C14:0) [periplasm]
   Genes: WP_015681981.1 or WP_015682093.1 or WP_015682198.1

51. Phosphatidylglycerol transport via ABC system (n-C14:1, periplasm) (PG141abcpp)
   ATP [cytosol] + H2O [cytosol] + Phosphatidylglycerol (ditetradec-7-enoyl, n-C14:1) [cytosol] -> ADP [cytosol] + H+ [cytosol] + Phosphate [cytosol] + Phosphatidylglycerol (ditetradec-7-enoyl, n-C14:1) [periplasm]
   Genes: WP_015681981.1 or WP_015682093.1 or WP_015682198.1

52. Phosphatidylglycerol transport via ABC system (n-C16:0, periplasm) (PG160abcpp)
   ATP [cytosol] + H2O [cytosol] + Phosphatidylglycerol (dihexadecanoyl, n-C16:0) [cytosol] -> ADP [cytosol] + H+ [cytosol] + Phosphate [cytosol] + Phosphatidylglycerol (dihexadecanoyl, n-C16:0) [periplasm]
   Genes: WP_015681981.1 or WP_015682093.1 or WP_015682198.1

53. Phosphatidylglycerol transport via ABC system (n-C16:1, periplasm) (PG161abcpp)
   ATP [cytosol] + H2O [cytosol] + Phosphatidylglycerol (dihexadec-9-enoyl, n-C16:1) [cytosol] -> ADP [cytosol] + H+ [cytosol] + Phosphate [cytosol] + Phosphatidylglycerol (dihexadec-9-enoyl, n-C16:1) [periplasm]
   Genes: WP_015681981.1 or WP_015682093.1 or WP_015682198.1

54. Phosphatidylglycerol transport via ABC system (n-C18:0, periplasm) (PG180abcpp)
   ATP [cytosol] + H2O [cytosol] + Phosphatidylglycerol (dioctadecanoyl, n-C18:0) [cytosol] -> ADP [cytosol] + H+ [cytosol] + Phosphate [cytosol] + Phosphatidylglycerol (dioctadecanoyl, n-C18:0) [periplasm]
   Genes: WP_015681981.1 or WP_015682093.1 or WP_015682198.1

55. Phosphatidylglycerol transport via ABC system (n-C18:1, periplasm) (PG181abcpp)
   ATP [cytosol] + H2O [cytosol] + Phosphatidylglycerol (dioctadec-11-enoyl, n-C18:1) [cytosol] -> ADP [cytosol] + H+ [cytosol] + Phosphate [cytosol] + Phosphatidylglycerol (dioctadec-11-enoyl, n-C18:1) [periplasm]
   Genes: WP_015681981.1 or WP_015682093.1 or WP_015682198.1

56. Phosphatidylglycerophosphate transport via ABC system (n-C12:0, periplasm) (PGP120abcpp)
   ATP [cytosol] + H2O [cytosol] + Phosphatidylglycerophosphate (didodecanoyl, n-C12:0) [cytosol] -> ADP [cytosol] + H+ [cytosol] + Phosphate [cytosol] + Phosphatidylglycerophosphate (didodecanoyl, n-C12:0) [periplasm]
   Genes: WP_015680922.1 or WP_015681981.1 or WP_015682093.1 or WP_015682198.1

57. Phosphatidylglycerophosphate transport via ABC system (n-C14:0, periplasm) (PGP140abcpp)
   ATP [cytosol] + H2O [cytosol] + Phosphatidylglycerophosphate (ditetradecanoyl, n-C14:0) [cytosol] -> ADP [cytosol] + H+ [cytosol] + Phosphate [cytosol] + Phosphatidylglycerophosphate (ditetradecanoyl, n-C14:0) [periplasm]
   Genes: WP_015681981.1 or WP_015682093.1 or WP_015682198.1

58. Phosphatidylglycerophosphate transport via ABC system (n-C14:1, periplasm) (PGP141abcpp)
   ATP [cytosol] + H2O [cytosol] + Phosphatidylglycerophosphate (ditetradec-7-enoyl, n-C14:1) [cytosol] -> ADP [cytosol] + H+ [cytosol] + Phosphate [cytosol] + Phosphatidylglycerophosphate (ditetradec-7-enoyl, n-C14:1) [periplasm]
   Genes: WP_015681981.1 or WP_015682093.1 or WP_015682198.1

59. Phosphatidylglycerophosphate transport via ABC system (n-C16:0, periplasm) (PGP160abcpp)
   ATP [cytosol] + H2O [cytosol] + Phosphatidylglycerophosphate (dihexadecanoyl, n-C16:0) [cytosol] -> ADP [cytosol] + H+ [cytosol] + Phosphate [cytosol] + Phosphatidylglycerophosphate (dihexadecanoyl, n-C16:0) [periplasm]
   Genes: WP_015680922.1 or WP_015681981.1 or WP_015682093.1 or WP_015682198.1

60. Phosphatidylglycerophosphate transport via ABC system (n-C16:1, periplasm) (PGP161abcpp)
   ATP [cytosol] + H2O [cytosol] + Phosphatidylglycerophosphate (dihexadec-9-enoyl, n-C16:1) [cytosol] -> ADP [cytosol] + H+ [cytosol] + Phosphate [cytosol] + Phosphatidylglycerophosphate (dihexadec-9-enoyl, n-C16:1) [periplasm]
   Genes: WP_015680922.1 or WP_015681981.1 or WP_015682093.1 or WP_015682198.1

61. Phosphatidylglycerophosphate transport via ABC system (n-C18:0, periplasm) (PGP180abcpp)
   ATP [cytosol] + H2O [cytosol] + Phosphatidylglycerophosphate (dioctadecanoyl, n-C18:0) [cytosol] -> ADP [cytosol] + H+ [cytosol] + Phosphate [cytosol] + Phosphatidylglycerophosphate (dioctadecanoyl, n-C18:0) [periplasm]
   Genes: WP_015680922.1 or WP_015681981.1 or WP_015682093.1 or WP_015682198.1

62. Phosphatidylglycerophosphate transport via ABC system (n-C18:1, periplasm) (PGP181abcpp)
   ATP [cytosol] + H2O [cytosol] + Phosphatidylglycerophosphate (dioctadec-11-enoyl, n-C18:1) [cytosol] -> ADP [cytosol] + H+ [cytosol] + Phosphate [cytosol] + Phosphatidylglycerophosphate (dioctadec-11-enoyl, n-C18:1) [periplasm]
   Genes: WP_015680922.1 or WP_015681981.1 or WP_015682093.1 or WP_015682198.1

63. L-phenylalanine reversible transport via proton symport (periplasm) (PHEt2rpp)
   H+ [periplasm] + L-Phenylalanine [periplasm] <-> H+ [cytosol] + L-Phenylalanine [cytosol]
   Genes: WP_015680187.1 or WP_015680333.1

64. Phosphate transport in via three Na+ symporter (periplasm) (PIt7ipp)
   3 Sodium [periplasm] + Phosphate [periplasm] -> 3 Sodium [cytosol] + Phosphate [cytosol]
   Genes: WP_015682707.1

65. Na+/Propionate symporter (periplasm) (PPAt4pp)
   Sodium [periplasm] + Propionate (n-C3:0) [periplasm] -> Sodium [cytosol] + Propionate (n-C3:0) [cytosol]
   Genes: WP_015681206.1

66. Propanol transport in via proton symport (periplasm) (PPOHt2pp)
   H+ [periplasm] + 1-Propanol [periplasm] -> H+ [cytosol] + 1-Propanol [cytosol]

67. L-Prolinylglycine (Pro-Gly) transport via ABC system (periplasm) (PROGLYabcpp)
   ATP [cytosol] + H2O [cytosol] + L-Prolinylglycine [periplasm] -> ADP [cytosol] + H+ [cytosol] + Phosphate [cytosol] + L-Prolinylglycine [cytosol]

68. L-proline reversible transport via proton symport (periplasm) (PROt2rpp)
   H+ [periplasm] + L-Proline [periplasm] <-> H+ [cytosol] + L-Proline [cytosol]

69. Na+/Proline-L symporter (periplasm) (PROt4pp)
   Sodium [periplasm] + L-Proline [periplasm] -> Sodium [cytosol] + L-Proline [cytosol]
   Genes: WP_015681206.1

70. Putrescine transport via ABC system (periplasm) (PTRCabcpp), EC 3.6.3.31
   ATP [cytosol] + H2O [cytosol] + Putrescine [periplasm] -> ADP [cytosol] + H+ [cytosol] + Phosphate [cytosol] + Putrescine [cytosol]
   Genes: WP_015682494.1 or (WP_015679497.1 and WP_015679536.1 and WP_015679706.1 and WP_015679708.1)

71. Putrescine transport in via proton symport (PTRCt2pp)
   H+ [periplasm] + Putrescine [periplasm] -> H+ [cytosol] + Putrescine [cytosol]
   Genes: WP_015680187.1

72. Salmochelin S4 transport via ABC system periplasm (SALCHS4abcpp)
   ATP [cytosol] + H2O [cytosol] + Salmochelin-S4 [cytosol] -> ADP [cytosol] + H+ [cytosol] + Phosphate [cytosol] + Salmochelin-S4 [periplasm]
   Genes: WP_015681819.1

73. Sulfite transport via ABC system (periplasm) (SO3abcpp)
   ATP [cytosol] + H2O [cytosol] + Sulfite [periplasm] -> ADP [cytosol] + H+ [cytosol] + Phosphate [cytosol] + Sulfite [cytosol]
   Genes: WP_015680618.1 and WP_015681924.1 and WP_015682705.1 and WP_040506580.1

74. D Tartrate facilitated transport periplasm (TARTRDtpp)
   D-tartrate [periplasm] <-> D-tartrate [cytosol]

75. Taurine transport via ABC system (periplasm) (TAURabcpp), EC 3.6.3.36
   ATP [cytosol] + H2O [cytosol] + Taurine [periplasm] -> ADP [cytosol] + H+ [cytosol] + Phosphate [cytosol] + Taurine [cytosol]

76. L-tyrosine reversible transport via proton symport (periplasm) (TYRt2rpp)
   H+ [periplasm] + L-Tyrosine [periplasm] <-> H+ [cytosol] + L-Tyrosine [cytosol]
   Genes: WP_015680187.1 or WP_015680333.1

77. UHBZ1t LPAREN pp RPAREN (UHBZ1t_pp)
   H+ [periplasm] + 4-Hydroxybenzoate [periplasm] <-> 4-Hydroxybenzoate [cytosol] + H+ [cytosol]
   Genes: WP_015682226.1

78. Arsenate reversible transport via symport (periplasm) (ASO4rt2rpp)
   H+ [periplasm] + Arsenate [periplasm] <-> Arsenate [cytosol] + H+ [cytosol]

79. Arsenate transporter via sodium antiport (periplasm) (ASO4t4pp)
   Arsenate [cytosol] + Sodium [periplasm] -> Sodium [cytosol] + Arsenate [periplasm]
   Genes: WP_015681175.1

80. Chromate transport via ABC system (periplasm) (CRO4abcpp)
   ATP [cytosol] + H2O [cytosol] + Chromate [periplasm] -> ADP [cytosol] + H+ [cytosol] + Phosphate [cytosol] + Chromate [cytosol]
   Genes: WP_015680618.1 and WP_015681924.1 and WP_015682705.1 and WP_040506580.1

81. Chromate transport out via proton antiport (cytoplasm to periplasm) (CRO4t3pp)
   H+ [periplasm] + Chromate [cytosol] -> H+ [cytosol] + Chromate [periplasm]
   Genes: WP_015682628.1

82. L-cysteine uptake via ABC system (periplasm) (CYSabcpp), EC 3.6.3.21
   ATP [cytosol] + H2O [cytosol] + L-Cysteine [periplasm] -> ADP [cytosol] + L-Cysteine [cytosol] + H+ [cytosol] + Phosphate [cytosol]

83. L-cysteine export via facilitated transport (CYStpp)
   L-Cysteine [cytosol] -> L-Cysteine [periplasm]
   Genes: WP_015682399.1

84. Melibiose transport in via symport (periplasm) (MELIBt2pp)
   H+ [periplasm] + Melibiose [periplasm] -> H+ [cytosol] + Melibiose [cytosol]
   Genes: WP_015682098.1 or WP_040506668.1

85. Melibiose transport in via antiport (periplasm) (MELIBt3ipp)
   Melibiose [cytosol] + H+ [periplasm] -> H+ [cytosol] + Melibiose [periplasm]

86. Spermidine transport via ABC system (periplasm) (SPMDabcpp), EC 3.6.3.31
   ATP [cytosol] + H2O [cytosol] + Spermidine [periplasm] -> ADP [cytosol] + H+ [cytosol] + Phosphate [cytosol] + Spermidine [cytosol]
   Genes: WP_015679497.1 and WP_015679536.1 and WP_015679706.1 and WP_015679708.1

87. Spermidine transport out via proton antiport (periplasm) (SPMDt3pp)
   Spermidine [cytosol] + H+ [periplasm] -> H+ [cytosol] + Spermidine [periplasm]